# RNA polymerase - Litorivicinus lipolyticus
KEGG pathway llp03020
Organism: Litorivicinus lipolyticus (Prokaryotes > Bacteria > other Gammaproteobacteria > Litorivicinus)
Derived from the reference map by orthology, which does not show that the pathway is active here.
Class: Genetic Information Processing > Transcription

## Genes
rpoB (GH975_09910): DNA-directed RNA polymerase subunit beta [K03043; EC 2.7.7.6]
rpoC (GH975_09905): DNA-directed RNA polymerase subunit beta' [K03046; EC 2.7.7.6]
rpoA (GH975_09750): DNA-directed RNA polymerase subunit alpha [K03040; EC 2.7.7.6]
rpoZ (GH975_00960): DNA-directed RNA polymerase subunit omega [K03060; EC 2.7.7.6]
